Renin secretion - Saimiri boliviensis boliviensis (Bolivian squirrel monkey)
KEGG pathway sbq04924
Organism: Saimiri boliviensis boliviensis (Bolivian squirrel monkey) (Eukaryotes > Animals > Mammals > Primates)
Derived from the reference map by orthology, which does not show that the pathway is active here.
Class: Organismal Systems > Endocrine system

Interactions and regulation (reference wiring, genes placed by orthology):
  Key: -> activation, -| inhibition, => induced expression, =| repressed expression, --- binding, -+- dissociation, ..> indirect effect, -/- lost interaction, ... state change.
  L-Adrenaline -> ADRB2/ADRB3
  ADRB2/ADRB3 -> GNAS/104652116 [GNAS]
  GNAS/104652116 [GNAS] -> ADCY5/ADCY6
  ADCY5/ADCY6 -> 3',5'-Cyclic AMP
  3',5'-Cyclic AMP -> PRKACA group (PRKACA, PRKACG, PRKACB, 101034152 [PKA])
  PRKACA group -> CREB1; KCNMA1
  CREB1 => REN
  L-Noradrenaline -> ADRB2/ADRB3
  Prostaglandin E2 -> PTGER2/PTGER4
  PTGER2/PTGER4 -> GNAS/104652116 [GNAS]
  Adenosine -> ADORA1
  ADORA1 -> GNAI3/GNAI2/GNAI1
  GNAI3/GNAI2/GNAI1 -| ADCY5/ADCY6
  ADCYAP1 -> ADCYAP1R1
  ADCYAP1R1 -> GNAS/104652116 [GNAS]
  AQP1 -> PTGER2/PTGER4 (indirect effect)
  Calcium cation -| ADCY5/ADCY6
  EDN1/EDN2/EDN3 -> EDNRA
  EDNRA -> GNAQ
  EDNRA -| KCNJ2
  GNAQ -> PLCB3 group (PLCB3, PLCB4, PLCB1, PLCB2)
  PLCB3 group -> D-myo-Inositol 1,4,5-trisphosphate
  D-myo-Inositol 1,4,5-trisphosphate -> ITPR1/ITPR2/ITPR3
  AGTR1 -> Angiotensin II
  AGTR1 -> GNAQ
  Calcium cation -> PDE1C/PDE1A/PDE1B; CALM3 group (CALM3, CALML4, CALML3, CALML5, CALML6, CALM2, CALM1, 101031785 [CALM])
  CALM3 group -> PPP3CB group (PPP3CB, PPP3CA, PPP3CC, PPP3R2, PPP3R1)
  Nitric oxide -> GUCY1A3 group (GUCY1A3, GUCY1A2, GUCY1B3, 101027848 [GUCY1B])
  GUCY1A3 group -> 3',5'-Cyclic GMP
  3',5'-Cyclic GMP -| PDE3A/PDE3B
  NPPA -> NPR1
  NPR1 -> 3',5'-Cyclic GMP

Genes:
  ACE (101052117): angiotensin-converting enzyme isoform X1 [K01283; EC 3.4.15.1]
  CTSB (101047879): cathepsin B [K01363; EC 3.4.22.1]
  REN (101036357): renin [K01380; EC 3.4.23.15]
  CALM3 (101029957): calmodulin [K02183]
  101031785: calmodulin-alpha-like [K02183]
  CALML4 (101036413): LOW QUALITY PROTEIN: calmodulin-like protein 4 [K02183]
  CALML3 (101039332): calmodulin-like protein 3 [K02183]
  CALML5 (101039863): calmodulin-like protein 5 [K02183]
  CALML6 (101041174): calmodulin-like protein 6 isoform X2 [K02183]
  CALM2 (101047982): calmodulin [K02183]
  CALM1 (101049022): LOW QUALITY PROTEIN: calmodulin [K02183]
  ADRB2 (101034868): beta-2 adrenergic receptor isoform X1 [K04142]
  ADRB3 (101029188): LOW QUALITY PROTEIN: beta-3 adrenergic receptor [K04143]
  AGTR1 (101037991): type-1 angiotensin II receptor [K04166]
  EDNRA (101032195): endothelin-1 receptor [K04197]
  PTGER2 (101043873): prostaglandin E2 receptor EP2 subtype [K04259]
  PTGER4 (101032719): prostaglandin E2 receptor EP4 subtype [K04261]
  ADORA1 (101029943): adenosine receptor A1 [K04265]
  101034152: cAMP-dependent protein kinase catalytic subunit gamma-like [K04345; EC 2.7.11.11]
  PRKACA (101036705): cAMP-dependent protein kinase catalytic subunit alpha isoform X1 [K04345; EC 2.7.11.11]
  PRKACG (101043989): cAMP-dependent protein kinase catalytic subunit gamma isoform X1 [K04345; EC 2.7.11.11]
  PRKACB (101047300): cAMP-dependent protein kinase catalytic subunit beta isoform X1 [K04345; EC 2.7.11.11]
  PPP3CB (101032266): serine/threonine-protein phosphatase 2B catalytic subunit beta isoform isoform X1 [K04348; EC 3.1.3.16]
  PPP3CA (101035788): serine/threonine-protein phosphatase 2B catalytic subunit alpha isoform isoform X1 [K04348; EC 3.1.3.16]
  PPP3CC (101045514): serine/threonine-protein phosphatase 2B catalytic subunit gamma isoform isoform X4 [K04348; EC 3.1.3.16]
  ADCYAP1R1 (101036021): pituitary adenylate cyclase-activating polypeptide type I receptor isoform X1 [K04587]
  GNAI3 (101032105): guanine nucleotide-binding protein G(k) subunit alpha [K04630]
  GNAI2 (101041681): guanine nucleotide-binding protein G(i) subunit alpha-2 isoform X1 [K04630]
  GNAI1 (101042629): guanine nucleotide-binding protein G(i) subunit alpha-1 [K04630]
  GNAS (101043452): guanine nucleotide-binding protein G(s) subunit alpha isoforms XLas isoform X1 [K04632]
  104652116: neuroendocrine secretory protein 55 [K04632]
  GNAQ (101051855): guanine nucleotide-binding protein G(q) subunit alpha [K04634]
  CACNA1C (101040048): voltage-dependent L-type calcium channel subunit alpha-1C isoform X1 [K04850]
  CACNA1D (101043152): voltage-dependent L-type calcium channel subunit alpha-1D isoform X1 [K04851]
  CACNA1F (101034685): voltage-dependent L-type calcium channel subunit alpha-1F [K04853]
  CACNA1S (101042219): voltage-dependent L-type calcium channel subunit alpha-1S [K04857]
  KCNMA1 (101035009): calcium-activated potassium channel subunit alpha-1 isoform X11 [K04936]
  ITPR1 (101029556): inositol 1,4,5-trisphosphate receptor type 1 isoform X1 [K04958]
  ITPR2 (101049881): inositol 1,4,5-trisphosphate receptor type 2 [K04959]
  ITPR3 (101048916): inositol 1,4,5-trisphosphate receptor type 3 [K04960]
  KCNJ2 (101029364): inward rectifier potassium channel 2 [K04996]
  CLCA1 (101039743): calcium-activated chloride channel regulator 1 [K05027]
  CLCA2 (101040074): calcium-activated chloride channel regulator 2 [K05028]
  101033254: epithelial chloride channel protein-like isoform X2 [K05030]
  101038388: calcium-activated chloride channel regulator 4 [K05030]
  EDN3 (101043882): endothelin-3 isoform X2 [K05227]
  ADCYAP1 (101029745): pituitary adenylate cyclase-activating polypeptide [K05262]
  PLCB3 (101029401): 1-phosphatidylinositol 4,5-bisphosphate phosphodiesterase beta-3 [K05858; EC 3.1.4.11]
  PLCB4 (101046851): 1-phosphatidylinositol 4,5-bisphosphate phosphodiesterase beta-4 isoform X3 [K05858; EC 3.1.4.11]
  PLCB1 (101047168): 1-phosphatidylinositol 4,5-bisphosphate phosphodiesterase beta-1 isoform X2 [K05858; EC 3.1.4.11]
  PLCB2 (101052271): 1-phosphatidylinositol 4,5-bisphosphate phosphodiesterase beta-2 isoform X1 [K05858; EC 3.1.4.11]
  CREB1 (101034085): cyclic AMP-responsive element-binding protein 1 isoform X1 [K05870]
  PPP3R2 (101039659): calcineurin subunit B type 2 [K06268]
  PPP3R1 (104650539): calcineurin subunit B type 1 [K06268]
  ADCY5 (101049747): adenylate cyclase type 5 isoform X1 [K08045; EC 4.6.1.1]
  ADCY6 (101037803): adenylate cyclase type 6 isoform X2 [K08046; EC 4.6.1.1]
  AGT (101040311): angiotensinogen [K09821]
  AQP1 (104652508): aquaporin-1 [K09864]
  GUCY1A3 (101040779): guanylate cyclase soluble subunit alpha-3 isoform X1 [K12318; EC 4.6.1.2]
  GUCY1A2 (101040955): guanylate cyclase soluble subunit alpha-2 [K12318; EC 4.6.1.2]
  101027848: guanylate cyclase soluble subunit beta [K12319; EC 4.6.1.2]
  GUCY1B3 (101040246): guanylate cyclase soluble subunit beta-1 isoform X2 [K12319; EC 4.6.1.2]
  NPR1 (101044584): atrial natriuretic peptide receptor 1 isoform X2 [K12323; EC 4.6.1.2]
  NPPA (101042923): natriuretic peptides A [K12334]
  PDE3B (101046670): cGMP-inhibited 3',5'-cyclic phosphodiesterase B [K13296; EC 3.1.4.17]
  PDE1C (101037516): calcium/calmodulin-dependent 3',5'-cyclic nucleotide phosphodiesterase 1C isoform X2 [K13755; EC 3.1.4.17]
  PDE1A (101044880): calcium/calmodulin-dependent 3',5'-cyclic nucleotide phosphodiesterase 1A isoform X1 [K13755; EC 3.1.4.17]
  PDE1B (101045533): calcium/calmodulin-dependent 3',5'-cyclic nucleotide phosphodiesterase 1B isoform X1 [K13755; EC 3.1.4.17]
  ORAI1 (101044294): calcium release-activated calcium channel protein 1 [K16056]
  EDN1 (101052988): endothelin-1 isoform X2 [K16366]
  EDN2 (101030458): endothelin-2 [K16367]
  PDE3A (101051420): cGMP-inhibited 3',5'-cyclic phosphodiesterase A [K19021; EC 3.1.4.17]
  PRKG2 (101033123): cGMP-dependent protein kinase 2 isoform X1 [K19477; EC 2.7.11.12]
